Organism: Oryza nivara. Proteins placed by automatic annotation (unreviewed entries).

Member: alpha-1,3-mannosyl-glycoprotein 2-beta-N-acetylglucosaminyltransferase (EC 2.4.1.101). Genes: ONIVA02G41330 (A0A0E0GFD9)
  N(4)-(alpha-D-Man-(1->3)-[alpha-D-Man-(1->3)-[alpha-D-Man-(1->6)]-alpha-D-Man-(1->6)]-beta-D-Man-(1->4)-beta-D-GlcNAc-(1->4)-beta-D-GlcNAc)-L-asparaginyl-[protein] (N-glucan mannose isomer 5A1,2) + UDP-N-acetyl-alpha-D-glucosamine = N(4)-{beta-D-GlcNAc-(1->2)-alpha-D-Man-(1->3)-[alpha-D-Man-(1->3)-[alpha-D-Man-(1->6)]-alpha-D-Man-(1->6)]-beta-D-Man-(1->4)-beta-D-GlcNAc-(1->4)-beta-D-GlcNAc}-L-asparaginyl-[protein] + UDP + H(+) [RHEA:11456]
Member: alpha-1,6-mannosyl-glycoprotein 2-beta-N-acetylglucosaminyltransferase (EC 2.4.1.143). Genes: ONIVA02G38070 (A0A0E0GE42)
  an N(4)-{beta-D-GlcNAc-(1->2)-alpha-D-Man-(1->3)-[alpha-D-Man-(1->6)]-beta-D-Man-(1->4)-beta-D-GlcNAc-(1->4)-beta-D-GlcNAc}-L-asparaginyl-[protein] + UDP-N-acetyl-alpha-D-glucosamine = N(4)-{beta-D-GlcNAc-(1->2)-alpha-D-Man-(1->3)-[beta-D-GlcNAc-(1->2)-alpha-D-Man-(1->6)]-beta-D-Man-(1->4)-beta-D-GlcNAc-(1->4)-beta-D-GlcNAc}-L-asparaginyl-[protein] + UDP + H(+) [RHEA:12941]
Member: UDP-N-acetylglucosamine--dolichyl-phosphate N-acetylglucosaminephosphotransferase (EC 2.7.8.15). Genes: ONIVA07G24890 (A0A0E0I587)
  a di-trans,poly-cis-dolichyl phosphate + UDP-N-acetyl-alpha-D-glucosamine = an N-acetyl-alpha-D-glucosaminyl-diphospho-di-trans,poly-cis-dolichol + UMP [RHEA:13289]
Member: dolichyl-diphosphooligosaccharide--protein glycotransferase (EC 2.4.99.18). Genes: ONIVA04G28010 (A0A0E0H7F6), ONIVA10G13480 (A0A0E0ITL7)
  a di-trans,poly-cis-dolichyl diphosphooligosaccharide + L-asparaginyl-[protein] = N(4)-(oligosaccharide-(1->4)-N-acetyl-beta-D-glucosaminyl-(1->4)-N-acetyl-beta-D-glucosaminyl)-L-asparaginyl-[protein] + a di-trans,poly-cis-dolichyl diphosphate + H(+) [RHEA:22980]
Member: GDP-Man:Man1GlcNAc2-PP-dolichol alpha-1,3-mannosyltransferase (EC 2.4.1.132); GDP-Man:Man2GlcNAc2-PP-dolichol alpha-1,6-mannosyltransferase (EC 2.4.1.257). Genes: ONIVA04G22550 (A0A0E0H5A3)
  a beta-D-Man-(1->4)-beta-D-GlcNAc-(1->4)-alpha-D-GlcNAc-diphospho-di-trans,poly-cis-dolichol + GDP-alpha-D-mannose = an alpha-D-Man-(1->3)-beta-D-Man-(1->4)-beta-D-GlcNAc-(1->4)-alpha-D-GlcNAc-diphospho-di-trans,poly-cis-dolichol + GDP + H(+) [RHEA:29515]
  an alpha-D-Man-(1->3)-beta-D-Man-(1->4)-beta-D-GlcNAc-(1->4)-alpha-D-GlcNAc-diphospho-di-trans,poly-cis-dolichol + GDP-alpha-D-mannose = an alpha-D-Man-(1->3)-[alpha-D-Man-(1->6)]-beta-D-Man-(1->4)-beta-D-GlcNAc-(1->4)-alpha-D-GlcNAc-diphospho-di-trans,poly-cis-dolichol + GDP + H(+) [RHEA:29519]
Member: GDP-Man:Man3GlcNAc2-PP-dolichol alpha-1,2-mannosyltransferase (EC 2.4.1.131). Genes: ONIVA12G15560 (A0A0E0JBM9)
  an alpha-D-Man-(1->3)-[alpha-D-Man-(1->6)]-beta-D-Man-(1->4)-beta-D-GlcNAc-(1->4)-alpha-D-GlcNAc-diphospho-di-trans,poly-cis-dolichol + 2 GDP-alpha-D-mannose = an alpha-D-Man-(1->2)-alpha-D-Man-(1->2)-alpha-D-Man-(1->3)-[alpha-D-Man-(1->6)]-beta-D-Man-(1->4)-beta-D-GlcNAc-(1->4)-alpha-D-GlcNAc-diphospho-di-trans,poly-cis-dolichol + 2 GDP + 2 H(+) [RHEA:29523]
Member: ditrans,polycis-polyprenyl diphosphate synthase [(2E,6E)-farnesyl diphosphate specific] (EC 2.5.1.87). Genes: ONIVA03G06750 (A0A0E0GI06)
  n isopentenyl diphosphate + (2E,6E)-farnesyl diphosphate = a di-trans,poly-cis-polyprenyl diphosphate + n diphosphate [RHEA:53008]
Member: polyprenal reductase (EC 1.3.1.94). Genes: ONIVA04G21180 (A0A0E0H4R3)
  a di-trans,poly-cis-dolichal + NADP(+) = a di-trans,poly-cis-polyprenal + NADPH + H(+) [RHEA:80727]
Other members. Genes: ONIVA01G09100 (A0A0E0FIC9), ONIVA01G45060 (A0A0E0FWV5), ONIVA01G46480 (A0A0E0FXF5), ONIVA01G46770 (A0A0E0FXJ0), ONIVA02G05100 (A0A0E0G1S0), ONIVA02G16390 (A0A0E0G5Y8), ONIVA02G23180 (A0A0E0G8H4), ONIVA02G23940 (A0A0E0G8R5), ONIVA02G29440 (A0A0E0GAT8), ONIVA03G31640 (A0A0E0GS65), ONIVA03G39300 (A0A0E0GV53), ONIVA03G39320 (A0A0E0GV57), ONIVA04G08880 (A0A0E0H026), ONIVA04G11200 (A0A0E0H105), ONIVA04G15380 (A0A0E0H2K4), ONIVA04G30050 (A0A0E0H866), ONIVA05G07090 (A0A0E0HAT7), ONIVA05G10570 (A0A0E0HC14), ONIVA05G10910 (A0A0E0HC62), ONIVA05G18190 (A0A0E0HET9), ONIVA05G26200 (A0A0E0HHV2), ONIVA06G04220 (A0A0E0HL44), ONIVA06G04420 (A0A0E0HL69), ONIVA06G05770 (A0A0E0HLP1), ONIVA06G06330 (A0A0E0HLV5), ONIVA06G06880 (A0A0E0HM17), ONIVA06G09480 (A0A0E0HN02), ONIVA06G10420 (A0A0E0HNB4), ONIVA06G28030 (A0A0E0HUK9), ONIVA07G02680 (A0A0E0HX03), ONIVA07G05110 (A0A0E0HXU7), ONIVA07G05130 (A0A0E0HXU9), ONIVA07G13410 (A0A0E0I104), ONIVA08G01180 (A0A0E0I6M0), ONIVA08G01860 (A0A0E0I6V9), ONIVA08G14270 (A0A0E0IBD4), ONIVA08G19870 (A0A0E0ID96), ONIVA08G26600 (A0A0E0IFS9), ONIVA09G11030 (A0A0E0IJY1), ONIVA09G11040 (A0A0E0IJY2), ONIVA09G11050 (A0A0E0IJY3), ONIVA09G11070 (A0A0E0IJY5), ONIVA09G13420 (A0A0E0IKU5), ONIVA10G03840 (A0A0E0IQ28), ONIVA12G03980 (A0A0E0J7A4), ONIVA12G17680 (A0A0E0JCE4)

Pathway: protein glycosylation (protein modification) in Oryza nivara.
